TRNA-queuosine biosynthesis in Enorma shizhengliae

Class: tRNA modification. Proteins placed by automatic annotation (unreviewed entries).

Member: tRNA-guanosine(34) preQ1 transglycosylase (EC 2.4.2.29). Genes: tgt (GJE22_07915, A0A7K0GA24)
  7-aminomethyl-7-carbaguanine + guanosine(34) in tRNA = 7-aminomethyl-7-carbaguanosine(34) in tRNA + guanine [RHEA:24104]
Member: S-adenosylmethionine:tRNA ribosyltransferase-isomerase (EC 2.4.99.17). Genes: queA (GJE22_07945, A0A7K0G9K3)
  7-aminomethyl-7-carbaguanosine(34) in tRNA + S-adenosyl-L-methionine = epoxyqueuosine(34) in tRNA + adenine + L-methionine + 2 H(+) [RHEA:32155]
Member: epoxyqueuosine reductase (EC 1.17.99.6). Genes: queH (GJE22_07985, A0A7K0G9M6)
  epoxyqueuosine(34) in tRNA + AH2 = queuosine(34) in tRNA + A + H2O [RHEA:32159]
